Organism: Phyllostachys edulis
Source: MapMan bin assignment (PLAZA 5.0)

Genes assigned to this bin (2):
- PH02Gene05573
- PH02Gene02400

MapMan bin: Protein modification > phosphorylation > CAMK protein kinase superfamily > protein kinase (CCaMK)
Identifier: 18.4.5.8
Parent bin: Protein modification > phosphorylation > CAMK protein kinase superfamily
